Organism: Physcomitrium patens
Source: MapMan bin assignment (PLAZA 5.0)

ATP sulfurylase (2):
LOC112276214, LOC112273519

Adenosine phosphosulfate kinase (4):
- LOC112276062 (adenylyl-sulfate kinase 3)
- LOC112277035 (adenylyl-sulfate kinase 3)
- LOC112278929 (adenylyl-sulfate kinase 3)
- LOC112287666 (adenylyl-sulfate kinase 3)

(phospho)adenosine phosphosulfate reductase (1):
LOC112281535

Fd-dependent sulfite reductase (4):
LOC112280391, LOC112281345, Pp3c2_17740, Pp3c2_17860

MapMan bin: Nutrient uptake > sulfur assimilation > sulfate assimilation
Identifier: 25.2.1
Parent bin: Nutrient uptake > sulfur assimilation
Child terms with annotated genes: Nutrient uptake > sulfur assimilation > sulfate assimilation > ATP sulfurylase (APS) (2); Nutrient uptake > sulfur assimilation > sulfate assimilation > adenosine phosphosulfate kinase (APK) (4); Nutrient uptake > sulfur assimilation > sulfate assimilation > (phospho)adenosine phosphosulfate reductase (APR) (1); Nutrient uptake > sulfur assimilation > sulfate assimilation > Fd-dependent sulfite reductase (SIR) (4)
